D-ribose degradation in Petrotoga sibirica

Class: Carbohydrate metabolism. Proteins placed by automatic annotation (unreviewed entries).

Sub-pathway: D-ribose 5-phosphate from beta-D-ribopyranose
Step 2 of 2: ribokinase (EC 2.7.1.15). Genes: rbsK (C8D74_101105, A0A4R8EXX8)
  D-ribose + ATP = D-ribose 5-phosphate + ADP + H(+) [RHEA:13697]
